# Penicillin and cephalosporin biosynthesis - Fusarium pseudograminearum
KEGG pathway fpu00311
Organism: Fusarium pseudograminearum (Eukaryotes > Fungi > Ascomycetes > Sordariomycetes)
Genes are placed on KEGG's reference pathway by orthology. The organism may not use every step.
Class: Metabolism > Biosynthesis of other secondary metabolites

Penicillins (Penams) and cephalosporins (cephems) are beta-lactam antibiotics containing 6-aminopenicillanate (6-APA) and 7-aminocephalosporanate (7-ACA) nuclei, respectively. 6-APA and 7-ACA are key intermediates for a variety of semisynthetic penicillin and cephalosporin derivatives. Penicillins are produced only by fungi, while cephalosporins (including cephamycins) are produced by fungi and bacteria. Both antibiotics are synthesized from L-2-aminoadipate, L-cysteine and L-valine through a common pathway. It starts with the condensation of these three amino acids by the non-ribosomal peptide synthetase to form the tripeptide delta-(L-2-aminoadipyl)-L-cysteinyl-D-valine (ACV). The linear ACV tripeptide is then converted to bicyclic isopenicillin N by isopenicillin N synthase, in which the beta-lactam ring is formed. Isopenicillin N is the branch point of penicillin and cephalosporin pathways.

Reactions
  Cephalosporin C => (7R)-7-(5-Carboxy-5-oxopentanoyl)aminocephalosporinate. Cephalosporin C + H2O + Oxygen <=> (7R)-7-(5-Carboxy-5-oxopentanoyl)aminocephalosporinate + Ammonia + Hydrogen peroxide (R07400, EC 1.4.3.3). Catalysed by D-amino-acid oxidase: FPSE_05934, FPSE_11427.

Other genes on the map
  FPSE_01954: hypothetical protein [K19200]
